A KEGG organism pathway
Organism: Rhodocaloribacter litoris (Prokaryotes > Bacteria > Rhodothermota > Rhodocaloribacter)
Projected from a reference pathway through KEGG orthologs, so not all of it need apply to this organism.
Only part of this genome's gene assignments is listed here.

Genes
- ligA (GQ464_001100): NAD-dependent DNA ligase LigA [K01972; EC 6.5.1.2]
- dnaE (GQ464_012480): DNA polymerase III subunit alpha [K02337; EC 2.7.7.7]
- dnaN (GQ464_009675): DNA polymerase III subunit beta [K02338; EC 2.7.7.7]
- holA (GQ464_008805): DNA polymerase III subunit delta [K02340; EC 2.7.7.7]
- holB (GQ464_006655): DNA polymerase III subunit delta' [K02341; EC 2.7.7.7]
- GQ464_014595: DEDD exonuclease domain-containing protein [K02342; EC 2.7.7.7]
- dnaX (GQ464_013365): DNA polymerase III subunit gamma/tau [K02343; EC 2.7.7.7]
- mutS (GQ464_003200): DNA mismatch repair protein MutS [K03555]
- mutL (GQ464_001855): DNA mismatch repair protein MutL [K03572]
- xseA (GQ464_015690): exodeoxyribonuclease VII large subunit [K03601; EC 3.1.11.6]
- xseB (GQ464_015675): exodeoxyribonuclease VII small subunit [K03602; EC 3.1.11.6]
- GQ464_006955: UvrD-helicase domain-containing protein [K03657; EC 5.6.2.4]
- recJ (GQ464_007630): single-stranded-DNA-specific exonuclease [K07462; EC 3.1.-.-]

Name of this pathway: Mismatch repair - Rhodocaloribacter litoris
KEGG pathway rlo03430
Class: Genetic Information Processing > Replication and repair
